L-threonine biosynthesis in Bifidobacterium gallicum DSM 20093 = LMG 11596

Class: Amino-acid biosynthesis. Proteins placed by automatic annotation (unreviewed entries).

Sub-pathway: L-threonine from L-aspartate
Step 1 of 5: aspartate kinase (EC 2.7.2.4). Genes: BGLCM_0006 (D1NVW8), BGLCM_0007 (D1NVW9)
  L-aspartate + ATP = 4-phospho-L-aspartate + ADP [RHEA:23776]
Step 2 of 5: aspartate-semialdehyde dehydrogenase (EC 1.2.1.11). Genes: asd (BGLCM_0005, D1NVW7)
  L-aspartate 4-semialdehyde + phosphate + NADP(+) = 4-phospho-L-aspartate + NADPH + H(+) [RHEA:24284]
Step 3 of 5: homoserine dehydrogenase (EC 1.1.1.3). Genes: BGLCM_0652 (D1NWN5)
  L-homoserine + NAD(+) = L-aspartate 4-semialdehyde + NADH + H(+) [RHEA:15757]
  L-homoserine + NADP(+) = L-aspartate 4-semialdehyde + NADPH + H(+) [RHEA:15761]
Step 4 of 5: homoserine kinase (EC 2.7.1.39). Genes: thrB (BGLCM_0653, A0A087AJW9)
  L-homoserine + ATP = O-phospho-L-homoserine + ADP + H(+) [RHEA:13985]
